Glyoxylate cycle in Mycobacterium conspicuum

Class: Carbohydrate metabolism. Proteins placed by automatic annotation (unreviewed entries).

Sub-pathway: (S)-malate from isocitrate
Step 2 of 2: malate synthase (EC 2.3.3.9). Genes: glcB (MCNS_26830, A0A1X1TR78)
  glyoxylate + acetyl-CoA + H2O = (S)-malate + CoA + H(+) [RHEA:18181]
